A KEGG organism pathway
Organism: Bacillus mojavensis (Prokaryotes > Bacteria > Bacilli > Bacillus)
Derived from the reference map by orthology, which does not show that the pathway is active here.

Reaction sequence 1:
Step 1: L-Glutamate => N-Acetyl-L-glutamate. Acetyl-CoA + L-Glutamate <=> CoA + N-Acetyl-L-glutamate (R00259, EC 2.3.1.1). Catalysed by glutamate N-acetyltransferase / amino-acid N-acetyltransferase: argJ (HC660_11770); N-acetylglutamate synthase: yobR (HC660_19730).
Step 2: N-Acetyl-L-glutamate => N-Acetyl-L-glutamate 5-phosphate. ATP + N-Acetyl-L-glutamate <=> ADP + N-Acetyl-L-glutamate 5-phosphate (R02649, EC 2.7.2.8). Catalysed by acetylglutamate kinase: argB (HC660_11780).
Step 3: N-Acetyl-L-glutamate 5-phosphate => N-Acetyl-L-glutamate 5-semialdehyde. N-Acetyl-L-glutamate 5-semialdehyde + Orthophosphate + NADP+ <=> N-Acetyl-L-glutamate 5-phosphate + NADPH + H+ (R03443, EC 1.2.1.38). Catalysed by N-acetyl-gamma-glutamyl-phosphate reductase: argC (HC660_11760).
Step 4: N-Acetyl-L-glutamate 5-semialdehyde => N-Acetylornithine. N-Acetylornithine + 2-Oxoglutarate <=> N-Acetyl-L-glutamate 5-semialdehyde + L-Glutamate (R02283, EC 2.6.1.11). Catalysed by acetylornithine/N-succinyldiaminopimelate aminotransferase: argD (HC660_11790).
Step 5: N-Acetylornithine => L-Ornithine. N-Acetylornithine + H2O <=> Acetate + L-Ornithine (R00669, EC 3.5.1.16). Catalysed by acetylornithine deacetylase: yodQ (HC660_20370). Alternatively: N-Acetylornithine + L-Glutamate <=> L-Ornithine + N-Acetyl-L-glutamate (R02282, EC 2.3.1.35). Catalysed by glutamate N-acetyltransferase / amino-acid N-acetyltransferase: argJ.

Reaction sequence 2:
Step 1: Carbamoyl phosphate + L-Ornithine => L-Citrulline. Carbamoyl phosphate + L-Ornithine <=> Orthophosphate + L-Citrulline (R01398, EC 2.1.3.3). Catalysed by ornithine carbamoyltransferase: argF (HC660_11820).
Step 2: L-Citrulline + L-Aspartate => N-(L-Arginino)succinate. ATP + L-Citrulline + L-Aspartate <=> AMP + Diphosphate + N-(L-Arginino)succinate (R01954, EC 6.3.4.5). Catalysed by argininosuccinate synthase: argG (HC660_28110).
Step 3: N-(L-Arginino)succinate => L-Arginine + Fumarate. N-(L-Arginino)succinate <=> Fumarate + L-Arginine (R01086, EC 4.3.2.1). Catalysed by argininosuccinate lyase: argH (HC660_28100).

Further reactions:
* N-Acetyl-L-citrulline => L-Citrulline. N-Acetyl-L-citrulline + H2O <=> Acetate + L-Citrulline (R09107, EC 3.5.1.16). Catalysed by acetylornithine deacetylase: yodQ.
* Ammonia => L-Glutamine. ATP + L-Glutamate + Ammonia <=> ADP + Orthophosphate + L-Glutamine (R00253, EC 6.3.1.2). Catalysed by glutamine synthetase: glnA (HC660_18060).
* L-Arginine => L-Ornithine + Urea. L-Arginine + H2O <=> L-Ornithine + Urea (R00551, EC 3.5.3.1). Catalysed by arginase: argI (HC660_39450).
* L-Glutamate <=> Ammonia. L-Glutamate + NAD+ + H2O <=> 2-Oxoglutarate + Ammonia + NADH + H+ (R00243, EC 1.4.1.2). Catalysed by glutamate dehydrogenase: gudB (HC660_21770), rocG (HC660_36880).
* L-Arginine <=> L-Citrulline. 2 L-Arginine + 3 Reduced flavodoxin + 4 Oxygen <=> 2 L-Citrulline + 2 Nitric oxide + 3 Oxidized flavodoxin + 4 H2O (R11711, EC 1.14.14.47). Catalysed by nitric-oxide synthase, bacterial: nosA (HC660_08120).
* L-Glutamine => Ammonia. L-Glutamine + H2O <=> L-Glutamate + Ammonia (R00256, EC 3.5.1.2). Catalysed by glutaminase: glsA (HC660_02780), glsB (HC660_15480); phosphoribosylformylglycinamidine synthase subunit PurQ / glutaminase: purQ (HC660_06820).
* Urea => Ammonia + HCO3-. Urea + 2 H2O <=> HCO3- + 2 Ammonia (R13420, EC 3.5.1.5). Catalysed by urease subunit alpha: ureC (HC660_35660); urease subunit beta: ureB (HC660_35670); urease subunit gamma: ureA (HC660_35680).
* 2-Oxoglutarate => L-Glutamate. L-Aspartate + 2-Oxoglutarate <=> Oxaloacetate + L-Glutamate (R00355, EC 2.6.1.1). Catalysed by aspartate aminotransferase: aspB (HC660_21170); aspartate aminotransferase: yhdR (HC660_10170).

The pathway described above: Arginine biosynthesis - Bacillus mojavensis
KEGG pathway bmoj00220
Class: Metabolism > Amino acid metabolism

Modules complete in this genome:
* Ornithine biosynthesis, glutamate => ornithine (M00028)
* Arginine biosynthesis, ornithine => arginine (M00844)
